Phospholipid metabolism in Streptomyces mangrovisoli

Class: Lipid metabolism. Proteins placed by automatic annotation (unreviewed entries).

Member: CDP-diacylglycerol--glycerol-3-phosphate 1-phosphatidyltransferase (EC 2.7.8.5). Genes: WN71_027475 (A0A1J4NU37)
  a CDP-1,2-diacyl-sn-glycerol + sn-glycerol 3-phosphate = a 1,2-diacyl-sn-glycero-3-phospho-(1'-sn-glycero-3'-phosphate) + CMP + H(+) [RHEA:12593]
Other members. Genes: WN71_016325 (A0A1J4NY56)
